AGORA2 Streptococcus agalactiae ERR2221173: Galactose metabolism
Organism: Streptococcus agalactiae ERR2221173
7 reactions and 6 genes.

- 6-Phospho-D-galactose <-> D-Tagatose 6-phosphate in the cytosol. galactose-6-phosphate isomerase (EC 5.3.1.26), encoded by ERR2221173.contigs.RAST.CDS.1413 or ERR2221173.contigs.RAST.CDS.1412. MetaNetX MNXR55526.
- ATP + D-Galactose -> ADP + D-galactopyranose 1-phosphate + H+ in the cytosol. Galactokinase (EC 2.7.1.6), no gene assigned. MetaNetX MNXR32659.
- D-galactopyranose 1-phosphate + H+ + UTP <-> Diphosphate + UDP-D-galactose(2-) in the cytosol. Galactose-1-Phosphate Uridylyltransferase (EC 2.7.7.10, 2.7.7.64), encoded by ERR2221173.contigs.RAST.CDS.1290. Rhea 14212; KEGG R00502; MetaNetX MNXR100014.
- UDPglucose <-> UDP-D-galactose(2-) in the cytosol. UDPglucose 4-Epimerase (EC 5.1.3.2), encoded by ERR2221173.contigs.RAST.CDS.1405. KEGG R00291; MetaNetX MNXR105057.
- D-galactopyranose 1-phosphate + UDPglucose <-> D-Glucose 1-phosphate + UDP-D-galactose(2-) in the cytosol. UDPglucose-Hexose-1-Phosphate Uridylyltransferase (EC 2.7.7.12), no gene assigned. KEGG R00955; MetaNetX MNXR105090.
- D-Glucose 1-phosphate + H+ + UTP <-> Diphosphate + UDPglucose in the cytosol. UTP-Glucose-1-Phosphate Uridylyltransferase (EC 2.7.7.9), encoded by ERR2221173.contigs.RAST.CDS.1161. MetaNetX MNXR69105.
- D-Tagatose 1,6-biphosphate <-> Dihydroxyacetone phosphate + Glyceraldehyde 3-phosphate in the cytosol. Tagatose-bisphosphate aldolase (EC 4.1.2.40), encoded by ERR2221173.contigs.RAST.CDS.1410. MetaNetX MNXR51075.